Organism: Daucus carota
Source: PlantRegMap
Method: promoter scan with the factor's binding motif, no further support

Genes with the motif in their promoter (385):
DCAR_029615, DCAR_009054, DCAR_027284, DCAR_010856, DCAR_021169, DCAR_002102, DCAR_010840, DCAR_015303, DCAR_029457, DCAR_025113, DCAR_004562, DCAR_011217, DCAR_006299, DCAR_029141, DCAR_016378, DCAR_013571, DCAR_028443, DCAR_007639, DCAR_016470, DCAR_006401, DCAR_023720, DCAR_002936, DCAR_014497, DCAR_018777, DCAR_028308,
DCAR_005791, DCAR_016848, DCAR_011023, DCAR_031147, DCAR_003528, DCAR_004381, DCAR_010508, DCAR_010755, DCAR_031025, DCAR_011633, DCAR_031399, DCAR_012521, DCAR_010133, DCAR_006812, DCAR_002156, DCAR_028165, DCAR_011896, DCAR_013895, DCAR_006793, DCAR_016192, DCAR_025514, DCAR_018583, DCAR_024667, DCAR_001089, DCAR_006384,
DCAR_018590, DCAR_002961, DCAR_020106, DCAR_009467, DCAR_029604, DCAR_016436, DCAR_008267, DCAR_005741, DCAR_012446, DCAR_001619, DCAR_024463, DCAR_026296, DCAR_004038, DCAR_002649, DCAR_030888, DCAR_027349, DCAR_004131, DCAR_029203, DCAR_013887, DCAR_028294, DCAR_021688, DCAR_016169, DCAR_001792, DCAR_000849, DCAR_023977,
DCAR_008005, DCAR_020846, DCAR_001593, DCAR_008504, DCAR_029687, DCAR_023278, DCAR_029787, DCAR_025463, DCAR_019073, DCAR_009904, DCAR_008730, DCAR_022948, DCAR_012985, DCAR_022281, DCAR_025696, DCAR_012632, DCAR_000952, DCAR_009643, DCAR_031552, DCAR_012864, DCAR_028269, DCAR_002697, DCAR_004735, DCAR_001059, DCAR_030822,
DCAR_001496, DCAR_001235, DCAR_032533, DCAR_031739, DCAR_009729, DCAR_019462, DCAR_004626, DCAR_027578, DCAR_025799, DCAR_012419, DCAR_001868, DCAR_018998, DCAR_005699, DCAR_019147, DCAR_014898, DCAR_019080, DCAR_013201, DCAR_005066, DCAR_024861, DCAR_014181, DCAR_021574, DCAR_010797, DCAR_011311, DCAR_028852, DCAR_024978,
DCAR_027372, DCAR_016584, DCAR_025952, DCAR_028444, DCAR_029164, DCAR_006440, DCAR_007012, DCAR_028909, DCAR_010809, DCAR_018038, DCAR_016863, DCAR_012859, DCAR_027196, DCAR_006897, DCAR_003565, DCAR_008413, DCAR_002253, DCAR_019221, DCAR_030836, DCAR_012834, DCAR_025681, DCAR_013701, DCAR_016273, DCAR_032456, DCAR_001050,
DCAR_012013, DCAR_007809, DCAR_008284, DCAR_013418, DCAR_019395, DCAR_010721, DCAR_018631, DCAR_000780, DCAR_026904, DCAR_022032, DCAR_025457, DCAR_004274, DCAR_014390, DCAR_015113, DCAR_020289, DCAR_032310, DCAR_020089, DCAR_016929, DCAR_020095, DCAR_017232, DCAR_016538, DCAR_018654, DCAR_028642, DCAR_019055, DCAR_013926,
DCAR_001752, DCAR_031968, DCAR_006595, DCAR_024688, DCAR_002272, DCAR_013117, DCAR_026579, DCAR_022998, DCAR_020484, DCAR_013835, DCAR_014602, DCAR_008282, DCAR_008937, DCAR_028891, DCAR_030345, DCAR_026159, DCAR_010015, DCAR_002038, DCAR_030513, DCAR_001707, DCAR_021925, DCAR_012478, DCAR_000711, DCAR_003918, DCAR_020094,
DCAR_027579, DCAR_003271, DCAR_007915, DCAR_010452, DCAR_023827, DCAR_010065, DCAR_026129, DCAR_025532, DCAR_012391, DCAR_015398, DCAR_016575, DCAR_025485, DCAR_019530, DCAR_006975, DCAR_010191, DCAR_028893, DCAR_007863, DCAR_032220, DCAR_003430, DCAR_030510, DCAR_030793, DCAR_026012, DCAR_008855, DCAR_030689, DCAR_004404,
DCAR_006521, DCAR_031075, DCAR_021557, DCAR_017999, DCAR_014362, DCAR_011042, DCAR_024593, DCAR_013888, DCAR_026679, DCAR_005600, DCAR_014404, DCAR_000756, DCAR_021815, DCAR_010209, DCAR_020241, DCAR_026347, DCAR_017323, DCAR_002215, DCAR_019154, DCAR_029869, DCAR_028192, DCAR_026176, DCAR_023219, DCAR_019733, DCAR_021314,
DCAR_017160, DCAR_001448, DCAR_031081, DCAR_010081, DCAR_018592, DCAR_010149, DCAR_024041, DCAR_029031, DCAR_030016, DCAR_004645, DCAR_031843, DCAR_018104, DCAR_018783, DCAR_023077, DCAR_029994, DCAR_018441, DCAR_010479, DCAR_015723, DCAR_024155, DCAR_024551, DCAR_010020, DCAR_020341, DCAR_002322, DCAR_031456, DCAR_020115,
DCAR_015903, DCAR_011598, DCAR_015203, DCAR_019151, DCAR_015668, DCAR_029209, DCAR_007402, DCAR_015673, DCAR_021818, DCAR_020079, DCAR_002216, DCAR_024248, DCAR_015957, DCAR_009244, DCAR_030093, DCAR_004501, DCAR_008708, DCAR_009121, DCAR_026814, DCAR_030010, DCAR_021349, DCAR_012625, DCAR_026876, DCAR_025197, DCAR_018121,
DCAR_009612, DCAR_030218, DCAR_031338, DCAR_015255, DCAR_011270, DCAR_029396, DCAR_010339, DCAR_006806, DCAR_003133, DCAR_023839, DCAR_014912, DCAR_020372, DCAR_026003, DCAR_014830, DCAR_005372, DCAR_016113, DCAR_007362, DCAR_027822, DCAR_016343, DCAR_023159, DCAR_000695, DCAR_017985, DCAR_031030, DCAR_029420, DCAR_012884,
DCAR_012538, DCAR_007740, DCAR_014996, DCAR_021934, DCAR_026270, DCAR_024259, DCAR_010880, DCAR_028939, DCAR_030392, DCAR_001964, DCAR_028316, DCAR_018494, DCAR_000810, DCAR_013566, DCAR_005642, DCAR_007475, DCAR_005672, DCAR_000747, DCAR_008072, DCAR_012139, DCAR_006955, DCAR_002058, DCAR_025280, DCAR_004016, DCAR_014571,
DCAR_008695, DCAR_028354, DCAR_000639, DCAR_011486, DCAR_008835, DCAR_016641, DCAR_010246, DCAR_005039, DCAR_031095, DCAR_027832, DCAR_027034, DCAR_030548, DCAR_002339, DCAR_009497, DCAR_030425, DCAR_010954, DCAR_030673, DCAR_015563, DCAR_028338, DCAR_024880, DCAR_009819, DCAR_012896, DCAR_002155, DCAR_030230, DCAR_025864,
DCAR_008058, DCAR_002643, DCAR_008764, DCAR_030936, DCAR_006954, DCAR_007981, DCAR_016254, DCAR_004002, DCAR_004450, DCAR_014845

Regulon: DCAR_001133 targets
